Teichoic acid biosynthesis - Chryseobacterium glaciei
KEGG pathway chh00552
Organism: Chryseobacterium glaciei (Prokaryotes > Bacteria > Bacteroidota > Chryseobacterium)
Genes are placed on KEGG's reference pathway by orthology. The organism may not use every step.
Class: Metabolism > Glycan biosynthesis and metabolism

Teichoic acids (TAs) are a class of cell surface glycopolymers found in the cell wall of Gram-positive bacteria. They are anionic polymers consisting of glycerol phosphate (GroP) or ribitol phosphate (RboP) repeat units linked by phosphodiester bonds. There are two types of teichoic acids: wall teichoic acid (WTA), which is attached to peptidoglycan by a disaccharide linkage unit, and lipoteichoic acid (LTA), which is attached to the plasma membrane by the Glc-DAG anchor. The repat units of both WTA and LTA may further be modified by glycosyl residues and/or D-alanine esters, generating structural variations.

## Reactions
  di-trans,poly-cis-Undecaprenyl diphosphate => di-trans,poly-cis-Undecaprenyl phosphate. di-trans,poly-cis-Undecaprenyl diphosphate + H2O <=> di-trans,poly-cis-Undecaprenyl phosphate + Orthophosphate (R05627, EC 3.6.1.27). Catalysed by undecaprenyl-diphosphatase: A0O34_02145; undecaprenyl-diphosphatase: A0O34_00955.
  UDP-N-acetyl-D-glucosamine + di-trans,poly-cis-Undecaprenyl phosphate => N-Acetyl-alpha-D-glucosaminyl-diphospho-ditrans,octacis-undecaprenol. UDP-N-acetyl-D-glucosamine + di-trans,poly-cis-Undecaprenyl phosphate <=> N-Acetyl-alpha-D-glucosaminyl-diphospho-ditrans,octacis-undecaprenol + UMP (R12859, EC 2.7.8.33). Catalysed by UDP-GlcNAc:undecaprenyl-phosphate/decaprenyl-phosphate GlcNAc-1-phosphate transferase: A0O34_11020.
